A KEGG organism pathway
Organism: Bombus vosnesenskii (yellow-faced bumblebee) (Eukaryotes > Animals > Insects > Hymenoptera)
Projected from a reference pathway through KEGG orthologs, so not all of it need apply to this organism.

Reactions
Phenylpyruvate <=> L-Phenylalanine. L-Phenylalanine + 2-Oxoglutarate <=> Phenylpyruvate + L-Glutamate (R00694, EC 2.6.1.1, 2.6.1.5). Catalysed by tyrosine aminotransferase: Tat (117242858); aspartate aminotransferase, cytoplasmic: Got1 (117230654); aspartate aminotransferase, mitochondrial: Got2 (117237467).
3-(4-Hydroxyphenyl)pyruvate <=> L-Tyrosine. L-Tyrosine + 2-Oxoglutarate <=> 3-(4-Hydroxyphenyl)pyruvate + L-Glutamate (R00734, EC 2.6.1.1, 2.6.1.5). Catalysed by tyrosine aminotransferase: Tat; aspartate aminotransferase, cytoplasmic: Got1; aspartate aminotransferase, mitochondrial: Got2.
L-Phenylalanine => L-Tyrosine. Tetrahydrobiopterin + L-Phenylalanine + Oxygen <=> Dihydrobiopterin + L-Tyrosine + H2O (R01795, EC 1.14.16.1). Catalysed by phenylalanine-4-hydroxylase: Hn (117238314).

The pathway described above: Phenylalanine, tyrosine and tryptophan biosynthesis - Bombus vosnesenskii (yellow-faced bumblebee)
KEGG pathway bvk00400
Class: Metabolism > Amino acid metabolism
